Clusters of the STRING functional association network
Organism: Aspergillus nidulans FGSC A4

Double-strand break repair via break-induced replication, and Unwinding of DNA: ANIA_10497, ANIA_06977, ANIA_10635, ANIA_03450, ANIA_02491, ANIA_01779, ANIA_07994, tof1, ANIA_06070, MCM7, psf2, ANIA_05575, ANIA_05574, ANIA_04959, ANIA_03940, psf1, ANIA_00872, ANIA_00228
Double-strand break repair via break-induced replication, and Replication fork protection: ANIA_10497, ANIA_06977, ANIA_10635, ANIA_07994, tof1, ANIA_06070, MCM7, psf2, ANIA_03940, psf1, ANIA_00872, ANIA_00228
MCM domain: ANIA_10497, ANIA_07994, ANIA_06070, MCM7, ANIA_00872, ANIA_00228
CDC6 association with the ORC:origin complex: ANIA_07723, ANIA_05892, ANIA_05676, ANIA_02452, ANIA_01435, ANIA_01207
DNA replication, and Error-free translesion synthesis: ANIA_10855, ANIA_06069, ANIA_10755, ANIA_10470, ANIA_10917, ANIA_08345, ANIA_03373, ANIA_03280, ANIA_02969, ANIA_01977, ANIA_10253, ANIA_02163, ANIA_10076, ANIA_04789, pol2, ctf18, ANIA_08064, ANIA_07439, ANIA_07325, ANIA_07308, ANIA_06517, ANIA_06303, ANIA_06300, ANIA_05620, ANIA_04883, ANIA_04678, ANIA_03909, ANIA_03033, fen1, ANIA_02446, ANIA_02160, ANIA_01225, ANIA_00260
Polymerase switching, and Base excision repair: ANIA_10855, ANIA_06069, ANIA_10755, ANIA_10470, ANIA_10917, ANIA_02969, ANIA_10076, pol2, ANIA_08064, ANIA_07439, ANIA_07325, ANIA_07308, ANIA_06517, ANIA_06303, ANIA_06300, ANIA_04883, ANIA_04678, ANIA_03033, fen1, ANIA_02446, ANIA_01225, ANIA_00260
DNA replication factor C complex, and DNA ligase, ATP-dependent, C-terminal: ANIA_06069, ANIA_10917, ANIA_02969, ANIA_10076, ANIA_08064, ANIA_06517, ANIA_06303, ANIA_06300, ANIA_04883, ANIA_04678, fen1
DNA replication factor C complex: ANIA_02969, ANIA_08064, ANIA_06517, ANIA_06303, ANIA_06300
DNA replication initiation: ANIA_10855, ANIA_10755, pol2, ANIA_07439, ANIA_03033, ANIA_01225, ANIA_00260
UmuC domain, and Zeta DNA polymerase complex: ANIA_03373, ANIA_02163, ANIA_04789, ANIA_05620, ANIA_03909
Mixed, incl. HDR through Homologous Recombination (HRR), and Mismatch repair: ANIA_10434, ANIA_04104, ANIA_10621, ANIA_04432, ANIA_10554, ANIA_08713, ANIA_06975, ANIA_07423, ANIA_10360, ANIA_08876, ANIA_10322, ANIA_01237, ANIA_10145, ANIA_10063, ANIA_02087, ANIA_09507, ANIA_09092, ANIA_08618, slx1, ANIA_07479, ANIA_06971, ANIA_06728, ANIA_06678, ANIA_06616, ANIA_06316, ANIA_05680, ANIA_05494, ANIA_05248, ANIA_05112, ANIA_05092, ANIA_04555, ANIA_04365, ANIA_04331, ANIA_03784, msh3, ANIA_03654, ANIA_03653, ANIA_03620, ANIA_03619, ANIA_03186, mus81, ANIA_03035, ANIA_01708, ANIA_01674, ANIA_01564, ANIA_01479, ANIA_00582, ANIA_00556, ANIA_00126, tel1, radC, ntf2
HDR through Homologous Recombination (HRR), and DNA damage checkpoint signaling: ANIA_10434, ANIA_06975, ANIA_07423, ANIA_08876, ANIA_10322, ANIA_01237, ANIA_10145, ANIA_02087, ANIA_09507, ANIA_09092, ANIA_06971, ANIA_06728, ANIA_06616, ANIA_05680, ANIA_05494, ANIA_05248, ANIA_05112, ANIA_05092, ANIA_04555, ANIA_03654, ANIA_03653, ANIA_03620, ANIA_03619, ANIA_03186, ANIA_01674, ANIA_00582, ANIA_00556, tel1, radC
Mixed, incl. Homologous recombination, and DNA recombination and repair protein Rad51-like, C-terminal: ANIA_06975, ANIA_07423, ANIA_08876, ANIA_10322, ANIA_01237, ANIA_10145, ANIA_02087, ANIA_09092, ANIA_06728, ANIA_06616, ANIA_05680, ANIA_05494, ANIA_05092, ANIA_04555, ANIA_03654, ANIA_03653, ANIA_03620, ANIA_03619, ANIA_01674, ANIA_00582, ANIA_00556, tel1, radC
Homologous recombination, and Mitotic G2/M transition checkpoint: ANIA_06975, ANIA_07423, ANIA_08876, ANIA_01237, ANIA_02087, ANIA_06616, ANIA_05680, ANIA_05494, ANIA_04555, ANIA_03654, ANIA_03653, ANIA_03620, ANIA_03619, ANIA_01674, ANIA_00582, ANIA_00556, tel1, radC
Homologous recombination, and Single-stranded DNA helicase activity: ANIA_06975, ANIA_07423, ANIA_01237, ANIA_05680, ANIA_04555, ANIA_03654, ANIA_03653, ANIA_03619, ANIA_01674, ANIA_00582, ANIA_00556, tel1, radC
DNA replication factor A complex, and DNA recombinase assembly: ANIA_07423, ANIA_01237, ANIA_05680, ANIA_00582, radC
Sensing of DNA Double Strand Breaks, and FAT domain: ANIA_06975, ANIA_03619, ANIA_01674, ANIA_00556, tel1
Mismatch repair, and Fanconi Anemia Pathway: ANIA_10621, ANIA_10554, ANIA_08713, ANIA_10063, slx1, ANIA_07479, ANIA_06678, ANIA_06316, ANIA_04365, ANIA_04331, ANIA_03784, msh3, mus81, ANIA_03035, ANIA_01708, ANIA_01564, ANIA_01479, ANIA_00126, ntf2
Mismatch repair complex, and DNA double-strand break processing: ANIA_10621, ANIA_06316, msh3, ANIA_03035, ANIA_01708, ANIA_00126
Restriction endonuclease type II-like, and Asparagine-tRNA ligase: ANIA_08713, slx1, ANIA_07479, ANIA_04331, ANIA_03784, mus81
Mixed, incl. DNA translocase activity, and The HIRAN protein (HIP116, Rad5p N-terminal) is found in the N-terminal regions of the SWI2/SNF2 proteins typified by HIP116 and Rad5p. HIRAN is found as a standalone protein in several bacteria and prophages, or fused to other catalytic domains, ...: ANIA_03797, ANIA_10677, uvsH, ANIA_00855, rad5, uvsJ
Mixed, incl. Condensin complex, and Cohesin complex: ANIA_10523, ANIA_11113, ANIA_08742, ANIA_11626, ANIA_04710, ANIA_10415, ANIA_03451, ANIA_10336, ANIA_10240, sudA, ANIA_08056, ANIA_07499, ANIA_07465, ANIA_07296, ANIA_05899, ANIA_04597, ANIA_04265, ANIA_04216, ANIA_02963, ANIA_02692, ANIA_02631, ANIA_02143
Condensin complex, and Cohesin complex: ANIA_11113, ANIA_03451, ANIA_10336, sudA, ANIA_08056, ANIA_07499, ANIA_07465, ANIA_07296, ANIA_05899, ANIA_04597, ANIA_04265, ANIA_02963, ANIA_02631, ANIA_02143
Cohesin complex: sudA, ANIA_07499, ANIA_07465, ANIA_02963, ANIA_02143
Condensin complex: ANIA_03451, ANIA_08056, ANIA_05899, ANIA_04597, ANIA_04265
Smc5-Smc6 complex: ANIA_10523, ANIA_08742, ANIA_04710, ANIA_10415, ANIA_10240
Mixed, incl. Base-excision repair, and Non-homologous end-joining: ANIA_03947, ANIA_04736, ANIA_07434, UNG1, ANIA_10989, nth1, ANIA_05156, ANIA_02367, ANIA_01231, ANIA_03129, ANIA_08014, ku70, ANIA_07742, ANIA_06682, ANIA_06114, ANIA_05903, ANIA_05479, ANIA_05412, ANIA_05364, ku80, ANIA_04519, ANIA_03629, ANIA_03300, ANIA_02739, ANIA_02139, ANIA_01096, ANIA_00548, ANIA_00437, lig4
Non-homologous end-joining, and POLB-Dependent Long Patch Base Excision Repair: ANIA_05156, ANIA_02367, ANIA_01231, ANIA_03129, ANIA_08014, ku70, ANIA_06114, ANIA_05903, ANIA_05412, ANIA_05364, ku80, ANIA_04519, ANIA_03300, ANIA_02139, ANIA_01096, ANIA_00437, lig4
Non-homologous end-joining, and HIT domain: ANIA_01231, ANIA_08014, ku70, ANIA_06114, ANIA_05903, ku80, ANIA_04519, ANIA_02139, ANIA_01096, ANIA_00437, lig4
Non-homologous end-joining: ANIA_01231, ku70, ANIA_06114, ku80, ANIA_00437, lig4
POLB-Dependent Long Patch Base Excision Repair: ANIA_02367, ANIA_03129, ANIA_05412, ANIA_05364, ANIA_03300
DNA N-glycosylase activity, and DNA-(apurinic or apyrimidinic site) endonuclease activity: ANIA_03947, ANIA_04736, ANIA_07434, UNG1, ANIA_10989, nth1, ANIA_07742, ANIA_06682, ANIA_05479, ANIA_03629, ANIA_00548
DNA-(apurinic or apyrimidinic site) endonuclease activity: ANIA_03947, ANIA_04736, ANIA_10989, nth1, ANIA_06682, ANIA_03629
RNA-DNA hybrid ribonuclease activity, and DNA helicase Pif1-like: ANIA_05188, ANIA_07493, pif1, ANIA_05114, ANIA_04958, ANIA_03331
Rhodanese Homology Domain, and 14-3-3 domain: ANIA_08830, ANIA_06362, ANIA_06040, ANIA_05120, ANIA_01147
Mixed, incl. PKMTs methylate histone lysines, and Nucleosome: ANIA_06554, ANIA_06677, ANIA_08187, ANIA_04813, ANIA_04764, ANIA_08505, ANIA_01905, ANIA_11158, ANIA_01170, ANIA_00348, ANIA_01060, htaA, hhfA, hhfB, hhtA, htbA, ANIA_09399, set2, ANIA_08807, ANIA_08524, ANIA_08170, htz1, ANIA_08020, ANIA_07724, ANIA_07440, ANIA_07102, ANIA_06852, ANIA_06657, ANIA_06275, hat1, set9, ANIA_06121, ANIA_05998, set1, ANIA_05277, ANIA_04848, ANIA_04658, ANIA_04229, ANIA_03926, ANIA_03580, ANIA_03550, ANIA_02850, ANIA_02676, ANIA_02557, ANIA_02365, ANIA_02132, ANIA_02021, ANIA_01956, ANIA_01806, ANIA_00881, ANIA_00808, ANIA_00288, ANIA_00219, ANIA_00195, dot1
Mixed, incl. PKMTs methylate histone lysines, and Nucleosome: ANIA_06554, ANIA_06677, ANIA_08187, ANIA_04764, ANIA_08505, ANIA_01905, ANIA_11158, ANIA_01170, ANIA_00348, ANIA_01060, htaA, hhfA, hhfB, hhtA, htbA, ANIA_09399, set2, ANIA_08807, ANIA_08524, ANIA_08170, htz1, ANIA_08020, ANIA_07724, ANIA_07440, ANIA_07102, ANIA_06657, ANIA_06275, hat1, set9, ANIA_06121, ANIA_05998, set1, ANIA_04848, ANIA_04658, ANIA_04229, ANIA_03926, ANIA_03580, ANIA_03550, ANIA_02850, ANIA_02676, ANIA_02557, ANIA_02365, ANIA_02021, ANIA_01956, ANIA_01806, ANIA_00881, ANIA_00808, ANIA_00219, ANIA_00195, dot1
PKMTs methylate histone lysines, and Nucleosome: ANIA_06554, ANIA_06677, ANIA_08187, ANIA_04764, ANIA_01905, ANIA_01170, ANIA_00348, ANIA_01060, htaA, hhfA, hhfB, hhtA, htbA, ANIA_09399, set2, ANIA_08807, ANIA_08170, htz1, ANIA_08020, ANIA_07724, ANIA_07440, ANIA_07102, ANIA_06657, ANIA_06275, hat1, set9, ANIA_06121, ANIA_05998, set1, ANIA_04848, ANIA_04658, ANIA_04229, ANIA_03926, ANIA_03580, ANIA_02850, ANIA_02676, ANIA_02557, ANIA_02365, ANIA_01956, ANIA_00881, ANIA_00808, ANIA_00219, ANIA_00195, dot1
Mixed, incl. Histone lysine methylation, and Structural constituent of chromatin: ANIA_06554, ANIA_06677, ANIA_08187, ANIA_04764, ANIA_01905, ANIA_01170, ANIA_00348, ANIA_01060, htaA, hhfA, hhfB, hhtA, htbA, ANIA_09399, set2, ANIA_08807, ANIA_08170, htz1, ANIA_08020, ANIA_07724, ANIA_07440, ANIA_06657, ANIA_06275, hat1, set9, ANIA_05998, set1, ANIA_04848, ANIA_04658, ANIA_03926, ANIA_03580, ANIA_02850, ANIA_02676, ANIA_01956, ANIA_00881, ANIA_00808, ANIA_00219, ANIA_00195, dot1
Histone lysine methylation, and Structural constituent of chromatin: ANIA_06554, ANIA_06677, ANIA_08187, ANIA_04764, ANIA_01060, htaA, hhfA, hhfB, hhtA, htbA, ANIA_09399, set2, ANIA_08807, ANIA_08170, htz1, ANIA_08020, ANIA_07724, ANIA_07440, ANIA_06275, hat1, set9, ANIA_05998, set1, ANIA_04848, ANIA_03926, ANIA_02850, ANIA_02676, ANIA_00881, ANIA_00808, ANIA_00195, dot1
